RNA processing > RNA surveillance > exosome complex > EXO9 core complex > component RRP4
Prasinoderma coloniale, MapMan bin assignment (PLAZA 5.0)

Identifier: 16.4.1.1.7
Parent bin: RNA processing > RNA surveillance > exosome complex > EXO9 core complex

Genes assigned to this bin (1):
- PRCOL_00003283
